Cell cycle organisation > mitosis and meiosis > sister chromatid separation > cohesin establishment
Zea mays, MapMan bin assignment (PLAZA 5.0)

Identifier: 13.3.4.3
Parent bin: Cell cycle organisation > mitosis and meiosis > sister chromatid separation
Child terms with annotated genes: Cell cycle organisation > mitosis and meiosis > sister chromatid separation > cohesin establishment > cohesin cofactor (WAPL) (10); Cell cycle organisation > mitosis and meiosis > sister chromatid separation > cohesin establishment > cohesin cofactor (PDS5) (8); Cell cycle organisation > mitosis and meiosis > sister chromatid separation > cohesin establishment > N-acetyltransferase cohesin cofactor (CTF7) (3)

Cell cycle organisation > mitosis and meiosis > sister chromatid separation > cohesin establishment > cohesin cofactor (WAPL) (10):
Zm00001eb174580, Zm00001eb335960, LOC100191427, LOC103631807, Zm00001eb274810, Zm00001eb179180, Zm00001eb208870, Zm00001eb032810, Zm00001eb432110, LOC103643407

Cell cycle organisation > mitosis and meiosis > sister chromatid separation > cohesin establishment > cohesin cofactor (PDS5) (8):
- LOC100383153 (uncharacterized LOC100383153)
- LOC103631385 (sister chromatid cohesion protein PDS5 homolog A)
- LOC103638287 (sister chromatid cohesion protein PDS5 homolog B)
- LOC103641817 (enolase-phosphatase E1)
- LOC103646255 (titin homolog)
- LOC103653756 (uncharacterized LOC103653756)
- Zm00001eb146530
- Zm00001eb203440

Cell cycle organisation > mitosis and meiosis > sister chromatid separation > cohesin establishment > N-acetyltransferase cohesin cofactor (CTF7) (3):
LOC100280348, LOC103646265, LOC103648542
